Pathway: Cysteine and methionine metabolism - Xylanibacter ruminicola
KEGG pathway pru00270
Organism: Xylanibacter ruminicola (Prokaryotes > Bacteria > Bacteroidota > Xylanibacter)
The steps and any description are KEGG's general ones. This genome's genes are matched to them by orthology.
Class: Metabolism > Amino acid metabolism

## Cysteine biosynthesis, serine => cysteine (module M00021, complete in this genome)
(1) L-Serine <=> O-Acetyl-L-serine. L-Serine + Acetyl-CoA <=> O-Acetyl-L-serine + CoA (R00586, EC 2.3.1.30). Catalysed by serine O-acetyltransferase: PRU_2687, cysE (PRU_1565), PRU_1528.
(2) O-Acetyl-L-serine + Hydrogen sulfide => L-Cysteine. O-Acetyl-L-serine + Hydrogen sulfide <=> L-Cysteine + Acetate (R00897, EC 2.5.1.47). Catalysed by cysteine synthase: cysK (PRU_2792).

## Methionine biosynthesis, aspartate => homoserine => methionine (module M00017, partly present)
(1) L-Aspartate => 4-Phospho-L-aspartate. ATP + L-Aspartate <=> ADP + 4-Phospho-L-aspartate (R00480, EC 2.7.2.4). Catalysed by aspartate kinase: lysC (PRU_0480); bifunctional aspartokinase / homoserine dehydrogenase 1: thrA (PRU_1016).
(2) 4-Phospho-L-aspartate => L-Aspartate 4-semialdehyde. L-Aspartate 4-semialdehyde + Orthophosphate + NADP+ <=> 4-Phospho-L-aspartate + NADPH + H+ (R02291, EC 1.2.1.11). Catalysed by aspartate-semialdehyde dehydrogenase: asd (PRU_0050).
(3) L-Aspartate 4-semialdehyde <=> L-Homoserine. L-Homoserine + NAD+ <=> L-Aspartate 4-semialdehyde + NADH + H+ (R01773, EC 1.1.1.3). Catalysed by bifunctional aspartokinase / homoserine dehydrogenase 1: thrA. Alternatively: L-Homoserine + NADP+ <=> L-Aspartate 4-semialdehyde + NADPH + H+ (R01775, EC 1.1.1.3). Catalysed by bifunctional aspartokinase / homoserine dehydrogenase 1: thrA.
(4) L-Homoserine <=> O-Succinyl-L-homoserine. Succinyl-CoA + L-Homoserine <=> CoA + O-Succinyl-L-homoserine (R01777, EC 2.3.1.46). Catalysed by homoserine O-succinyltransferase/O-acetyltransferase: metA (PRU_0609).
(5) O-Succinyl-L-homoserine => L-Cystathionine. Reaction R03260. No gene is listed for this step.
(6) From the product of step 3: L-Homoserine => O-Phospho-L-homoserine. Reaction R01771. No gene is listed for this step.
(7) O-Phospho-L-homoserine => L-Cystathionine. Reaction R13363. No gene is listed for this step.
(8) L-Cystathionine => L-Homocysteine. L-Cystathionine + H2O <=> L-Homocysteine + Ammonia + Pyruvate (R01286, EC 4.4.1.13). Catalysed by cysteine-S-conjugate beta-lyase: PRU_2309.
(9) L-Homocysteine => L-Methionine. 5-Methyltetrahydrofolate + L-Homocysteine <=> Tetrahydrofolate + L-Methionine (R00946, EC 2.1.1.13). Catalysed by 5-methyltetrahydrofolate--homocysteine methyltransferase: metH (PRU_0799).

## Cysteine biosynthesis, methionine => cysteine (module M00609, partly present)
(1) L-Methionine => S-Adenosyl-L-methionine. Orthophosphate + Diphosphate + S-Adenosyl-L-methionine <=> ATP + L-Methionine + H2O (R00177, EC 2.5.1.6). Catalysed by S-adenosylmethionine synthetase: metK (PRU_2294).
(2) S-Adenosyl-L-methionine => S-Adenosyl-L-homocysteine. Reaction R10404. No gene is listed for this step.
(3) S-Adenosyl-L-homocysteine => S-Ribosyl-L-homocysteine. S-Adenosyl-L-homocysteine + H2O <=> S-Ribosyl-L-homocysteine + Adenine (R00194, EC 3.2.2.9). Catalysed by adenosylhomocysteine nucleosidase: PRU_0126.
(4) S-Ribosyl-L-homocysteine => L-Homocysteine. S-Ribosyl-L-homocysteine <=> (S)-4,5-Dihydroxypentane-2,3-dione + L-Homocysteine (R01291, EC 4.4.1.21). Catalysed by S-ribosylhomocysteine lyase: luxS (PRU_0125).
(5) L-Homocysteine => L-Cystathionine. Reaction R10305. No gene is listed for this step.
(6) L-Cystathionine <=> L-Cysteine. Reaction R01001. No gene is listed for this step.

## Further reactions
5'-Methylthioadenosine => 5-Methylthio-D-ribose. 5'-Methylthioadenosine + H2O <=> Adenine + 5-Methylthio-D-ribose (R01401, EC 3.2.2.9). Catalysed by adenosylhomocysteine nucleosidase: PRU_0126.
5'-Methylthioadenosine => S-Methyl-5-thio-D-ribose 1-phosphate. 5'-Methylthioadenosine + Orthophosphate <=> Adenine + S-Methyl-5-thio-D-ribose 1-phosphate (R01402, EC 2.4.2.28). Catalysed by purine-nucleoside/S-methyl-5'-thioadenosine phosphorylase / adenosine deaminase: PRU_1015.
S-Adenosyl-L-methionine => S-Adenosyl-L-homocysteine. S-Adenosyl-L-methionine + DNA cytosine <=> S-Adenosyl-L-homocysteine + 5-Methylcytosine in DNA (R04858, EC 2.1.1.37). Catalysed by DNA (cytosine-5)-methyltransferase 1: PRU_0938, PRU_0361, PRU_0362, PRU_0666.
Methanethiol => L-Methionine. O-Acetyl-L-homoserine + Methanethiol <=> L-Methionine + Acetate (R00651, EC 2.5.1.49). Catalysed by O-acetylhomoserine (thiol)-lyase: PRU_2080, PRU_2791.
L-Homoserine => O-Acetyl-L-homoserine. Acetyl-CoA + L-Homoserine <=> CoA + O-Acetyl-L-homoserine (R01776, EC 2.3.1.31). Catalysed by homoserine O-succinyltransferase/O-acetyltransferase: metA.
O-Acetyl-L-homoserine => L-Homocysteine. O-Acetyl-L-homoserine + Hydrogen sulfide <=> L-Homocysteine + Acetate (R01287, EC 2.5.1.49). Catalysed by O-acetylhomoserine (thiol)-lyase: PRU_2080, PRU_2791.
O-Acetyl-L-homoserine => L-Homocysteine. O-Acetyl-L-homoserine + Thiosulfate + Thioredoxin + H+ <=> L-Homocysteine + Sulfite + Thioredoxin disulfide + Acetate (R02026). Catalysed by O-acetylhomoserine (thiol)-lyase: PRU_2080, PRU_2791.
2-Oxobutanoate <=> (S)-2-Aminobutanoate. (S)-2-Aminobutanoate + 2-Oxoglutarate <=> 2-Oxobutanoate + L-Glutamate (R10991, EC 2.6.1.42). Catalysed by branched-chain amino acid aminotransferase: ilvE (PRU_0166).
L-Cysteine <=> Pyruvate. L-Cysteine + H2O <=> Hydrogen sulfide + Pyruvate + Ammonia (R00782, EC 4.4.1.13). Catalysed by cysteine-S-conjugate beta-lyase: PRU_2309.
3-Sulfino-L-alanine => 3-Sulfinylpyruvate. 3-Sulfino-L-alanine + 2-Oxoglutarate <=> 3-Sulfinylpyruvate + L-Glutamate (R02619, EC 2.6.1.1). Catalysed by aspartate aminotransferase: aatA (PRU_1914), PRU_1300.
L-Cysteine <=> Mercaptopyruvate. L-Cysteine + 2-Oxoglutarate <=> Mercaptopyruvate + Glutamate (R00896, EC 2.6.1.1). Catalysed by aspartate aminotransferase: aatA, PRU_1300.
L-Cysteate <=> 3-Sulfopyruvate. L-Cysteate + 2-Oxoglutarate <=> 3-Sulfopyruvate + L-Glutamate (R02433, EC 2.6.1.1). Catalysed by aspartate aminotransferase: aatA, PRU_1300.
L-Cystine => Thiocysteine. L-Cystine + H2O <=> Pyruvate + Ammonia + Thiocysteine (R02408, EC 4.4.1.13). Catalysed by cysteine-S-conjugate beta-lyase: PRU_2309.
O-Phospho-L-serine <=> 3-Phosphonooxypyruvate. O-Phospho-L-serine + 2-Oxoglutarate <=> 3-Phosphonooxypyruvate + L-Glutamate (R04173, EC 2.6.1.52). Catalysed by phosphoserine aminotransferase: serC (PRU_1038).
3-Phosphonooxypyruvate <=> 3-Phospho-D-glycerate. 3-Phospho-D-glycerate + NAD+ <=> 3-Phosphonooxypyruvate + NADH + H+ (R01513, EC 1.1.1.95). Catalysed by D-3-phosphoglycerate dehydrogenase / 2-oxoglutarate reductase: serA (PRU_1036).
O-Phospho-L-serine => L-Cysteine. O-Phospho-L-serine + Hydrogen sulfide <=> L-Cysteine + Orthophosphate (R07274, EC 2.5.1.47). Catalysed by cysteine synthase: cysK.
L-Methionine S-oxide => L-Methionine. L-Methionine + Thioredoxin disulfide + H2O <=> L-Methionine S-oxide + Thioredoxin (R02025, EC 1.8.4.14). Catalysed by L-methionine (R)-S-oxide reductase: PRU_0550.
(2R)-3-Sulfolactate <=> 3-Sulfopyruvate. (2R)-3-Sulfolactate + NAD+ <=> 3-Sulfopyruvate + NADH + H+ (R07136, EC 1.1.1.37). Catalysed by malate dehydrogenase: PRU_2158.

## Modules complete in this genome
Cysteine biosynthesis, serine => cysteine (M00021)
